Cellular respiration > oxidative phosphorylation > ATP synthase complex > assembly > chaperone (ATP10)
Oryza sativa ssp. indica, MapMan bin assignment (PLAZA 5.0)

Identifier: 2.4.6.3.1
Parent bin: Cellular respiration > oxidative phosphorylation > ATP synthase complex > assembly

Genes assigned to this bin (1):
- OsR498G0509848400.01
